Cofactor and Prosthetic Group Biosynthesis in Quasibacillus thermotolerans SGZ 8
Subsystem of EMBL GEMs Quasibacillus thermotolerans SGZ 8, a genome-scale metabolic model of Quasibacillus thermotolerans SGZ 8. It holds 97 reactions and 92 genes.
The model file names no subsystems; reactions are grouped by the subsystem or pathway that their identifiers have in BiGG, VMH, KEGG or MetaCyc, so a group may be only a fragment of its pathway.

1. 4-Hydroxy-L-threonine kinase, EC 2.7.1
   4-Hydroxy-L-threonine + ATP → ADP + H+ + O-Phospho-4-hydroxy-L-threonine  (cytosol)

2. O-Phospho-4-hydroxy-L-threonine:2-oxoglutarate aminotransferase, EC 2.6.1.52
   L-Glutamate + 2-Oxo-3-hydroxy-4-phosphobutanoate ⇌ 2-Oxoglutarate + O-Phospho-4-hydroxy-L-threonine  (cytosol)
   Genes: WP_039238549.1

3. Acyl-carrier protein synthase, EC 2.7.8.7
   Apoprotein + CoA → Acyl carrier protein + H+ + Adenosine 3',5'-bisphosphate  (cytosol)
   Genes: WP_039230210.1

4. 4-amino-4-deoxychorismate synthase, EC 2.6.1.85
   Chorismate + L-Glutamine → 4-amino-4-deoxychorismate + L-Glutamate  (cytosol)
   Genes: WP_039237605.1

5. 4-aminobenzoate synthase, EC 4.1.3.38
   4-amino-4-deoxychorismate → 4-Aminobenzoate + H+ + Pyruvate  (cytosol)
   Genes: WP_039237605.1 or WP_039238243.1

6. 1-deoxy-D-xylulose 5-phosphate synthase, EC 2.2.1.7
   Glyceraldehyde 3-phosphate + H+ + Pyruvate → CO2 + 1-deoxy-D-xylulose 5-phosphate  (cytosol)
   Genes: WP_039233723.1

7. 1-deoxy-D-xylulose reductoisomerase, EC 1.1.1.267
   1-deoxy-D-xylulose 5-phosphate + H+ + NADPH → 2-C-methyl-D-erythritol 4-phosphate + NADP+  (cytosol)
   Genes: WP_039232663.1

8. 2-C-methyl-D-erythritol 4-phosphate cytidylyltransferase, EC 2.7.7.60
   2-C-methyl-D-erythritol 4-phosphate + CTP + H+ → 4-(cytidine 5'-diphospho)-2-C-methyl-D-erythritol + Diphosphate  (cytosol)
   Genes: WP_039234348.1

9. 4-(cytidine 5'-diphospho)-2-C-methyl-D-erythritol kinase, EC 2.7.1.148
   4-(cytidine 5'-diphospho)-2-C-methyl-D-erythritol + ATP → 2-phospho-4-(cytidine 5'-diphospho)-2-C-methyl-D-erythritol + ADP + H+  (cytosol)
   Genes: WP_039234755.1

10. 2-C-methyl-D-erythritol 2,4-cyclodiphosphate synthase, EC 4.6.1.12
   2-phospho-4-(cytidine 5'-diphospho)-2-C-methyl-D-erythritol → 2-C-methyl-D-erythritol 2,4-cyclodiphosphate + CMP  (cytosol)
   Genes: WP_039234351.1

11. 2C-methyl-D-erythritol 2,4 cyclodiphosphate dehydratase
   2-C-methyl-D-erythritol 2,4-cyclodiphosphate + NADH → 1-hydroxy-2-methyl-2-(E)-butenyl 4-diphosphate + H2O + NAD+  (cytosol)
   Genes: WP_039236301.1

12. 1-hydroxy-2-methyl-2-(E)-butenyl 4-diphosphate reductase (dmpp), EC 1.17.1.2
   H+ + 1-hydroxy-2-methyl-2-(E)-butenyl 4-diphosphate + NADH → Dimethylallyl diphosphate + H2O + NAD+  (cytosol)
   Genes: WP_039236329.1 or WP_039237750.1

13. Dimethylallyltranstransferase, EC 2.5.1.1
   Dimethylallyl diphosphate + Isopentenyl diphosphate → Geranyl diphosphate + Diphosphate  (cytosol)
   Genes: WP_039233725.1

14. Geranyltranstransferase, EC 2.5.1.10
   Geranyl diphosphate + Isopentenyl diphosphate → Farnesyl diphosphate + Diphosphate  (cytosol)
   Genes: WP_039233725.1

15. Octaprenyl pyrophosphate synthase, EC 2.5.1.90
   Farnesyl diphosphate + 5 Isopentenyl diphosphate → All-trans-Octaprenyl diphosphate + 5 Diphosphate  (cytosol)

16. 1,4-dihydroxy-2-naphthoate octaprenyltransferase
   1,4-Dihydroxy-2-naphthoate + All-trans-Octaprenyl diphosphate → 2-Demethylmenaquinone 8 + CO2 + H+ + Diphosphate  (cytosol)

17. S-adenosylmethione:2-demethylmenaquinone methyltransferase
   2-Demethylmenaquinone 8 + S-Adenosyl-L-methionine → S-Adenosyl-L-homocysteine + H+ + Menaquinone 8  (cytosol)
   Genes: WP_039234949.1 or WP_039235687.1

18. Undecaprenyl diphosphate synthase, EC 2.5.1, 2.5.1.31, 2.5.1.
   Farnesyl diphosphate + 8 Isopentenyl diphosphate → 8 Diphosphate + Undecaprenyl diphosphate  (cytosol)

19. 1-hydroxy-2-methyl-2-(E)-butenyl 4-diphosphate reductase (ipdp), EC 1.17.1.2
   H+ + 1-hydroxy-2-methyl-2-(E)-butenyl 4-diphosphate + NADH → H2O + Isopentenyl diphosphate + NAD+  (cytosol)
   Genes: WP_039236329.1 or WP_039237750.1

20. Thiazole phosphate synthesis
   ATP + Dehydroglycine + 1-deoxy-D-xylulose 5-phosphate + H+ + IscS with bound sulfur + NADPH → 4-Methyl-5-(2-phosphoethyl)-thiazole + AMP + CO2 + 2 H2O + IscS sulfur acceptor protein + NADP+ + Diphosphate  (cytosol)
   Genes: WP_039232374.1 and WP_039237169.1 and WP_039238222.1 and WP_082090062.1

21. Thiamine-phosphate diphosphorylase, EC 2.5.1.3
   2-Methyl-4-amino-5-hydroxymethylpyrimidine diphosphate + 4-Methyl-5-(2-phosphoethyl)-thiazole + H+ → Diphosphate + Thiamin monophosphate  (cytosol)
   Genes: WP_039231691.1 or WP_082090062.1

22. Thiamine-phosphate kinase, EC 2.7.4.16
   ATP + Thiamin monophosphate → ADP + Thiamine diphosphate  (cytosol)

23. Thiamin pyrophosphatase, EC 3.6.1.15
   H2O + Thiamine diphosphate → H+ + Phosphate + Thiamin monophosphate  (cytosol)
   Genes: WP_039234037.1

24. ISC Cysteine desulfuration
   L-Cysteine + IscS sulfur acceptor protein → L-Alanine + IscS with bound sulfur  (cytosol)
   Genes: WP_039238222.1

25. Dihydrofolate synthase, EC 6.3.2.17
   ATP + Dihydropteroate + L-Glutamate → ADP + 7,8-Dihydrofolate + H+ + Phosphate  (cytosol)
   Genes: WP_039236959.1

26. Dihydrofolate reductase, EC 1.5.1.3
   7,8-Dihydrofolate + H+ + NADPH ⇌ NADP+ + 5,6,7,8-Tetrahydrofolate  (cytosol)
   Genes: WP_039237852.1

27. Glutamyl-tRNA synthetase, EC 6.1.1.24
   ATP + L-Glutamate + TRNA (Glu) → AMP + L-Glutamyl-tRNA(Glu) + Diphosphate  (cytosol)
   Genes: WP_039234353.1

28. Glutamyl-tRNA reductase, EC 1.2.1.70
   L-Glutamyl-tRNA(Glu) + H+ + NADPH → L-Glutamate 1-semialdehyde + NADP+ + TRNA (Glu)  (cytosol)
   Genes: WP_039232317.1 or WP_039236986.1

29. Glutamate-1-semialdehyde aminotransferase, EC 5.4.3.8
   L-Glutamate 1-semialdehyde ⇌ 5-Amino-4-oxopentanoate  (cytosol)
   Genes: WP_039236973.1 or WP_039238723.1

30. Porphobilinogen synthase, EC 4.2.1.24
   2 5-Amino-4-oxopentanoate → H+ + 2 H2O + Porphobilinogen  (cytosol)
   Genes: WP_039236976.1

31. Hydroxymethylbilane synthase, EC 4.3.1.8
   H2O + 4 Porphobilinogen → Hydroxymethylbilane + 4 Ammonium  (cytosol)
   Genes: WP_039236982.1

32. Uroporphyrinogen-III synthase, EC 4.2.1.75
   Hydroxymethylbilane → H2O + Uroporphyrinogen III  (cytosol)
   Genes: WP_039236979.1

33. Uroporphyrinogen methyltransferase, EC 2.1.1.107
   2 S-Adenosyl-L-methionine + Uroporphyrinogen III → 2 S-Adenosyl-L-homocysteine + Dihydrosirohydrochlorin + H+  (cytosol)
   Genes: WP_039236979.1

34. Sirohydrochlorin dehydrogenase (NAD), EC 1.3.1.76
   Dihydrosirohydrochlorin + NAD+ → H+ + NADH + Sirohydrochlorin  (cytosol)
   Genes: WP_039237521.1 or WP_052717066.1

35. Sirohydrochlorin ferrochelatase, EC 4.99.1.4
   Fe2+ + Sirohydrochlorin → 3 H+ + Siroheme  (cytosol)
   Genes: WP_039237521.1 or WP_052717066.1

36. Uroporphyrinogen decarboxylase (uroporphyrinogen III), EC 4.1.1.37
   4 H+ + Uroporphyrinogen III → 4 CO2 + Coproporphyrinogen III  (cytosol)
   Genes: WP_039237597.1

37. Coproporphyrinogen oxidase (O2 required), EC 1.3.3.3
   Coproporphyrinogen III + 2 H+ + O2 → 2 CO2 + 2 H2O + Protoporphyrinogen IX  (cytosol)
   Genes: WP_039233596.1 or WP_039238293.1

38. Protoporphyrinogen oxidase (aerobic), EC 1.3.3.4
   1.5 O2 + Protoporphyrinogen IX → 3 H2O + Protoporphyrin  (cytosol)
   Genes: WP_039232957.1 or WP_046128539.1

39. Ferrochelatase, EC 4.99.1.1
   Fe2+ + Protoporphyrin → 2 H+ + Protoheme  (cytosol)

40. S-adenosylmethione:2-demthylmenaquinole methyltransferase (menaquinone 8), EC 2.1.1.163
   2-Demethylmenaquinol 8 + S-Adenosyl-L-methionine → S-Adenosyl-L-homocysteine + H+ + Menaquinol 8  (cytosol)
   Genes: WP_039235687.1

41. 5-amino-6-(5-phosphoribosylamino)uracil reductase, EC 1.1.1.193
   5-Amino-6-(5'-phosphoribosylamino)uracil + H+ + NADPH → 5-Amino-6-(5'-phosphoribitylamino)uracil + NADP+  (cytosol)
   Genes: WP_039237305.1

42. Pyrimidine phosphatase, EC 3.1.3.-
   5-Amino-6-(5'-phosphoribitylamino)uracil + H2O → 4-(1-D-Ribitylamino)-5-aminouracil + Phosphate  (cytosol)

43. Riboflavin synthase, EC 2.5.1.78
   4-(1-D-Ribitylamino)-5-aminouracil + 3,4-dihydroxy-2-butanone 4-phosphate → 6,7-Dimethyl-8-(1-D-ribityl)lumazine + 2 H2O + Phosphate  (cytosol)
   Genes: WP_039237309.1 or (WP_039237306.1 and WP_039237309.1)

44. Riboflavin synthase, EC 2.5.1.9
   2 6,7-Dimethyl-8-(1-D-ribityl)lumazine → 4-(1-D-Ribitylamino)-5-aminouracil + Riboflavin  (cytosol)
   Genes: WP_039237309.1 or (WP_039237306.1 and WP_039237309.1)

45. Riboflavin kinase, EC 2.7.1.26
   ATP + Riboflavin → ADP + FMN + H+  (cytosol)
   Genes: WP_039232634.1

46. FMN adenylyltransferase, EC 2.7.7.2
   ATP + FMN + H+ → FAD + Diphosphate  (cytosol)
   Genes: WP_039232634.1

47. FMN reductase, EC 1.5.1.42
   FMN + H+ + NADH → Reduced FMN + NAD+  (cytosol)
   Genes: WP_039235918.1 or WP_046128793.1

48. FMN reductase, EC 1.5.1.39
   FMN + H+ + NADPH → Reduced FMN + NADP+  (cytosol)
   Genes: WP_039235918.1

49. Aspartate 1-decarboxylase, EC 4.1.1.15
   L-Aspartate + H+ → Beta-Alanine + CO2  (cytosol)
   Genes: WP_039230690.1 or WP_039237906.1

50. Pantothenate synthase, EC 6.3.2.1
   Beta-Alanine + ATP + (R)-Pantoate → AMP + H+ + (R)-Pantothenate + Diphosphate  (cytosol)
   Genes: WP_039237786.1

51. Pantothenate kinase, EC 2.7.1.33
   ATP + (R)-Pantothenate → D-4'-Phosphopantothenate + ADP + H+  (cytosol)
   Genes: WP_039234686.1

52. Phosphopantothenate-cysteine ligase, EC 6.3.2.5
   D-4'-Phosphopantothenate + CTP + L-Cysteine → N-((R)-4-Phosphopantothenoyl)-L-cysteine + CMP + H+ + Diphosphate  (cytosol)
   Genes: WP_039235356.1

53. Phosphopantothenoylcysteine decarboxylase, EC 4.1.1.36
   N-((R)-4-Phosphopantothenoyl)-L-cysteine + H+ → CO2 + Pantetheine 4'-phosphate  (cytosol)
   Genes: WP_039232044.1 or WP_039235356.1

54. Pantetheine-phosphate adenylyltransferase, EC 2.7.7.3
   ATP + H+ + Pantetheine 4'-phosphate → Dephospho-CoA + Diphosphate  (cytosol)
   Genes: WP_039231917.1

55. Dephospho-CoA kinase, EC 2.7.1.24
   ATP + Dephospho-CoA → ADP + CoA + H+  (cytosol)
   Genes: WP_039234279.1

56. L-aspartate oxidase, EC 1.4.3.16
   L-Aspartate + O2 → H+ + Hydrogen peroxide + Iminoaspartate  (cytosol)
   Genes: WP_046128494.1

57. Quinolinate synthase, EC 2.5.1.72
   Dihydroxyacetone phosphate + Iminoaspartate → 2 H2O + Phosphate + Quinolinate  (cytosol)
   Genes: WP_039235592.1

58. Nicotinate-nucleotide diphosphorylase (carboxylating), EC 2.4.2.19
   2 H+ + 5-Phospho-alpha-D-ribose 1-diphosphate + Quinolinate → CO2 + Nicotinate D-ribonucleotide + Diphosphate  (cytosol)
   Genes: WP_039235590.1

59. Biotin synthase, EC 2.8.1.6
   Dethiobiotin + 2 Sulfur ⇌ Biotin + Hydrogen sulfide  (cytosol)
   Genes: WP_039238306.1

60. Cobinamide adenyltransferase, EC 2.5.1.17
   ATP + Cobinamide + H+ ⇌ Adenosyl cobinamide + Inorganic triphosphate  (cytosol)
   Genes: WP_039237590.1

61. Cob(I)alamin adenosyltransferase, EC 2.5.1.17
   ATP + Cob(I)alamin + H+ ⇌ Adenosylcobalamin + Inorganic triphosphate  (cytosol)
   Genes: WP_039237590.1

62. Cobinamide adenyltransferase
   ATP + Cobinamide + H2O → Adenosyl cobinamide + Phosphate + Diphosphate  (cytosol)
   Genes: WP_039237590.1

63. Cob(I)alamin adenosyltransferase, EC 2.5.1.17
   ATP + Cob(I)alamin + H2O → Adenosylcobalamin + Phosphate + Diphosphate  (cytosol)
   Genes: WP_039237590.1

64. 3,4-Dihydroxy-2-butanone-4-phosphate synthase, EC 4.1.99.12
   D-Ribulose 5-phosphate → 3,4-dihydroxy-2-butanone 4-phosphate + Formate + H+  (cytosol)
   Genes: WP_039237308.1

65. Erythrose 4-phosphate dehydrogenase, EC 1.2.1.72
   D-Erythrose 4-phosphate + H2O + NAD+ ⇌ 4-Phospho-D-erythronate + 2 H+ + NADH  (cytosol)

66. Erythronate 4-phosphate (4per) dehydrogenase, EC 1.1.1.290
   4-Phospho-D-erythronate + NAD+ ⇌ H+ + NADH + 2-Oxo-3-hydroxy-4-phosphobutanoate  (cytosol)
   Genes: WP_039235937.1

67. GDP diphosphokinase, EC 2.7.6.5
   ATP + GDP → AMP + H+ + Guanosine 3',5'-bis(diphosphate)  (cytosol)
   Genes: WP_039233133.1

68. Guanosine-3',5'-bis(diphosphate) 3'-diphosphatase, EC 3.1.7.2
   H2O + Guanosine 3',5'-bis(diphosphate) → GDP + Diphosphate  (cytosol)
   Genes: WP_039233133.1

69. GTP cyclohydrolase I, EC 3.5.4.16
   GTP + H2O → 2-Amino-4-hydroxy-6-(erythro-1,2,3-trihydroxypropyl)dihydropteridine triphosphate + Formate + H+  (cytosol)
   Genes: WP_039234911.1 or WP_039237756.1

70. Dihydroneopterin triphosphate pyrophosphatase, EC 3.6.1.67
   2-Amino-4-hydroxy-6-(erythro-1,2,3-trihydroxypropyl)dihydropteridine triphosphate + H2O → Dihydroneopterin monophosphate + H+ + Diphosphate  (cytosol)
   Genes: WP_039230638.1 or WP_039234037.1 or WP_039237736.1

71. Dihydroneopterin monophosphate dephosphorylase, EC 3.6.1.-
   Dihydroneopterin monophosphate + H2O → Dihydroneopterin + Phosphate  (cytosol)
   Genes: WP_039237736.1

72. GTP diphosphokinase, EC 2.7.6.5
   ATP + GTP → AMP + Guanosine 3'-diphosphate 5'-triphosphate + H+  (cytosol)
   Genes: WP_039233133.1 or WP_039233424.1 or WP_039235640.1

73. Guanosine 3'-diphosphate 5'-triphosphate 3'-diphosphatase, EC 3.1.7.2
   Guanosine 3'-diphosphate 5'-triphosphate + H2O → GTP + Diphosphate  (cytosol)
   Genes: WP_039233133.1

74. Hydroxyethylthiazole kinase, EC 2.7.1.50
   4-Methyl-5-(2-hydroxyethyl)-thiazole + ATP → 4-Methyl-5-(2-phosphoethyl)-thiazole + ADP + H+  (cytosol)
   Genes: WP_039231686.1

75. Hydroxymethylpyrimidine kinase (ATP), EC 2.7.1.49
   4-Amino-5-hydroxymethyl-2-methylpyrimidine + ATP → 4-Amino-2-methyl-5-phosphomethylpyrimidine + ADP + H+  (cytosol)
   Genes: WP_039231122.1 or WP_039231688.1

76. Phosphomethylpyrimidine kinase, EC 2.7.4.7
   4-Amino-2-methyl-5-phosphomethylpyrimidine + ATP → 2-Methyl-4-amino-5-hydroxymethylpyrimidine diphosphate + ADP  (cytosol)
   Genes: WP_039231122.1 or WP_039231688.1

77. 2-Methyl-4-amino-5-hydroxymethylpyrimidine diphosphatase
   2-Methyl-4-amino-5-hydroxymethylpyrimidine diphosphate + H2O → 4-Amino-2-methyl-5-phosphomethylpyrimidine + H+ + Phosphate  (cytosol)
   Genes: WP_039234037.1

78. Isochorismate synthase, EC 5.4.4.2
   Chorismate ⇌ Isochorismate  (cytosol)
   Genes: WP_099098595.1

79. 3-methyl-2-oxobutanoate hydroxymethyltransferase, EC 2.1.2.11
   3-Methyl-2-oxobutanoate + H2O + 5,10-Methylenetetrahydrofolate → 2-Dehydropantoate + 5,6,7,8-Tetrahydrofolate  (cytosol)
   Genes: WP_039237785.1

80. 2-dehydropantoate 2-reductase, EC 1.1.1.169
   2-Dehydropantoate + H+ + NADPH → NADP+ + (R)-Pantoate  (cytosol)
   Genes: WP_039235721.1 or WP_039237975.1 or WP_082090055.1

81. NAD diphosphatase, EC 3.6.1.9
   H2O + NAD+ → AMP + 2 H+ + NMN  (cytosol)
   Genes: WP_039237423.1

82. Nicotinamide-nucleotide adenylyltransferase, EC 2.7.7.18
   ATP + H+ + NMN → NAD+ + Diphosphate  (cytosol)
   Genes: WP_039238270.1

83. NAD kinase, EC 2.7.1.23
   ATP + NAD+ → ADP + H+ + NADP+  (cytosol)
   Genes: WP_039233422.1

84. NAD synthase (nh3), EC 6.3.1.5
   ATP + Deamino-NAD+ + Ammonium → AMP + H+ + NAD+ + Diphosphate  (cytosol)
   Genes: WP_039237384.1 or WP_039237464.1

85. Nicotinamidase, EC 3.5.1.19
   H2O + Nicotinamide → Nicotinate + Ammonium  (cytosol)
   Genes: WP_039231650.1 or WP_039235679.1 or WP_039237375.1 or WP_099098590.1

86. Ribosylnicotinamide kinase, EC 2.7.1.22
   ATP + N Ribosylnicotinamide C11H15N2O5 → ADP + H+ + NMN  (cytosol)
   Genes: WP_039237103.1

87. O-succinylbenzoate-CoA synthase, EC 4.2.1.113
   2-Succinyl-6-hydroxy-2,4-cyclohexadiene-1-carboxylate → H2O + O-Succinylbenzoate  (cytosol)
   Genes: WP_039237693.1

88. O-succinylbenzoate-CoA ligase, EC 6.2.1.26
   ATP + CoA + O-Succinylbenzoate → AMP + Diphosphate + O-Succinylbenzoyl-CoA  (cytosol)
   Genes: WP_039238766.1

89. 1,4-dihydroxy-2-napthoyl-CoA synthase
   H+ + O-Succinylbenzoyl-CoA → 1,4-dihydroxy-2-napthoyl-CoA + H2O  (cytosol)
   Genes: WP_039237957.1

90. 1,4-dihydroxy-2-napthoyl-CoA thioesterase
   1,4-dihydroxy-2-napthoyl-CoA + H2O → CoA + 1,4-Dihydroxy-2-naphthoate + H+  (cytosol)
   Genes: WP_039232404.1

91. Naphthoate synthase, EC 4.1.3.36
   O-Succinylbenzoyl-CoA → CoA + 1,4-Dihydroxy-2-naphthoate  (cytosol)
   Genes: WP_039237957.1 or WP_039238768.1

92. Tyrosine lyase, EC 4.1.99.19
   S-Adenosyl-L-methionine + NADPH + L-Tyrosine → P-Cresol + 5'-Deoxyadenosine + Dehydroglycine + H+ + L-Methionine + NADP+  (cytosol)
   Genes: WP_039232378.1

93. 5'-deoxyadenosine nuclosidase
   5'-Deoxyadenosine + H2O → 5'-deoxyribose + Adenine  (cytosol)

94. D-alanine transaminase
   D-Alanine + Pyridoxal 5'-phosphate → Pyridoxamine 5'-phosphate + Pyruvate  (cytosol)

95. Hypothetical enyme, EC 3.1.3.74
   H2O + Pyridoxamine 5'-phosphate → Phosphate + Pyridoxamine  (cytosol)
   Genes: WP_039231194.1

96. Pyridoxamine kinase, EC 2.7.1.35
   ATP + Pyridoxamine → ADP + H+ + Pyridoxamine 5'-phosphate  (cytosol)

97. Pyridoxamine 5'-phosphate oxidase, EC 1.4.3.5
   H2O + O2 + Pyridoxamine 5'-phosphate → Hydrogen peroxide + Ammonium + Pyridoxal 5'-phosphate  (cytosol)
   Genes: WP_039235733.1